A KEGG organism pathway
Organism: Bacteroides ovatus (Prokaryotes > Bacteria > Bacteroidota > Bacteroides)
Projected from a reference pathway through KEGG orthologs, so not all of it need apply to this organism.

## Reaction sequence 1
Step 1: D-Mannose => D-Mannose 6-phosphate. ATP + D-Mannose <=> ADP + D-Mannose 6-phosphate (R01326, EC 2.7.1.1). Catalysed by hexokinase: Bovatus_02430.
Step 2: D-Mannose 6-phosphate <=> D-Mannose 1-phosphate (R01818, EC 5.4.2.8). Catalysed by phosphomannomutase: algC (Bovatus_04094).
Step 3: D-Mannose 1-phosphate => GDP-mannose. GTP + D-Mannose 1-phosphate <=> Diphosphate + GDP-mannose (R00885, EC 2.7.7.13). Catalysed by mannose-1-phosphate guanylyltransferase: algA (Bovatus_01168), rfbM (Bovatus_02837).

## Reaction sequence 2
Step 1: GDP-mannose => GDP-4-dehydro-6-deoxy-D-mannose. GDP-mannose <=> GDP-4-dehydro-6-deoxy-D-mannose + H2O (R00888, EC 4.2.1.47). Catalysed by GDPmannose 4,6-dehydratase: gmd (Bovatus_00354).
Step 2: GDP-4-dehydro-6-deoxy-D-mannose => GDP-L-fucose. GDP-L-fucose + NADP+ <=> GDP-4-dehydro-6-deoxy-D-mannose + NADPH + H+ (R05692, EC 1.1.1.271). Catalysed by GDP-L-fucose synthase: fcl (Bovatus_00353).

## Further reactions
* D-Fructose 6-phosphate <=> D-Mannose 6-phosphate. D-Mannose 6-phosphate <=> D-Fructose 6-phosphate (R00772, EC 5.3.1.8). Catalysed by mannose-6-phosphate isomerase: gmuF_1 (Bovatus_00217).
* D-Fructose => D-Fructose 6-phosphate. ATP + D-Fructose <=> ADP + D-Fructose 6-phosphate (R00760, EC 2.7.1.1, 2.7.1.4). Catalysed by hexokinase: Bovatus_02430; fructokinase: frlD (Bovatus_01823), rbsK_2 (Bovatus_03390).
* D-Fructose 6-phosphate => D-Fructose 1,6-bisphosphate. ATP + D-Fructose 6-phosphate <=> ADP + D-Fructose 1,6-bisphosphate (R00756, EC 2.7.1.11). Catalysed by 6-phosphofructokinase 1: pfkA_2 (Bovatus_02100); ATP-dependent phosphofructokinase / diphosphate-dependent phosphofructokinase: pfkA_3 (Bovatus_03488).
* D-Fructose 1,6-bisphosphate => D-Fructose 6-phosphate. D-Fructose 1,6-bisphosphate + H2O <=> D-Fructose 6-phosphate + Orthophosphate (R00762, EC 3.1.3.11). Catalysed by fructose-1,6-bisphosphatase III: fbp (Bovatus_00349).
* D-Fructose 6-phosphate <=> D-Fructose 1,6-bisphosphate. Diphosphate + D-Fructose 6-phosphate <=> Orthophosphate + D-Fructose 1,6-bisphosphate (R00764, EC 2.7.1.90). Catalysed by diphosphate-dependent phosphofructokinase: pfkA_1 (Bovatus_00152); ATP-dependent phosphofructokinase / diphosphate-dependent phosphofructokinase: pfkA_3.
* D-Fructose 1,6-bisphosphate <=> D-Glyceraldehyde 3-phosphate. D-Fructose 1,6-bisphosphate <=> Glycerone phosphate + D-Glyceraldehyde 3-phosphate (R01068, EC 4.1.2.13). Catalysed by fructose-bisphosphate aldolase, class II: fda (Bovatus_01772); fructose-bisphosphate aldolase, class I: fbaB (Bovatus_01713).
* D-Glyceraldehyde 3-phosphate <=> Glycerone phosphate (R01015, EC 5.3.1.1). Catalysed by triosephosphate isomerase (TIM): tpiA (Bovatus_04046).
* D-Fructose 1-phosphate <=> Glycerone phosphate + D-Glyceraldehyde (R02568, EC 4.1.2.13). Catalysed by fructose-bisphosphate aldolase, class II: fda; fructose-bisphosphate aldolase, class I: fbaB.
* 1,4-beta-D-Mannan => D-Mannose. 1,4-beta-D-Mannan + (n-1) H2O <=> n D-Mannose (R01332, EC 3.2.1.78). Catalysed by mannan endo-1,4-beta-mannosidase: manA_1 (Bovatus_02927), manA_2 (Bovatus_02928).
* Fructan => D-Fructose. Fructan(n+1) + H2O <=> D-Fructose + Fructan(n) (R00879, EC 3.2.1.80). Catalysed by fructan beta-fructosidase: sacC_1 (Bovatus_01826), sacC_2 (Bovatus_01832).
* L-Rhamnose <=> L-Rhamnulose (R02437, EC 5.3.1.14). Catalysed by L-rhamnose isomerase: rhaA (Bovatus_03886).
* L-Rhamnulose => L-Rhamnulose 1-phosphate. ATP + L-Rhamnulose <=> ADP + L-Rhamnulose 1-phosphate (R03014, EC 2.7.1.5). Catalysed by rhamnulokinase: rhaB_1 (Bovatus_01283), rhaB_2 (Bovatus_03885).
* L-Rhamnulose 1-phosphate => (S)-Lactaldehyde + Glycerone phosphate. L-Rhamnulose 1-phosphate <=> Glycerone phosphate + (S)-Lactaldehyde (R02263, EC 4.1.2.19). Catalysed by rhamnulose-1-phosphate aldolase: rhaD (Bovatus_03888).
* alpha-D-Glucose <=> D-Fructose (R00878, EC 5.3.1.5). Catalysed by xylose isomerase: xylA_1 (Bovatus_00827).
* L-Fucose <=> L-Fuculose (R03163, EC 5.3.1.25, 5.3.1.3). Catalysed by L-fucose/D-arabinose isomerase: fucI (Bovatus_01281).
* D-Allose 6-phosphate <=> D-Allulose 6-phosphate (R09030, EC 5.3.1.6). Catalysed by ribose 5-phosphate isomerase B: rpiB (Bovatus_00203).
* Mannitol <=> D-Fructose. Mannitol + NAD+ <=> D-Fructose + NADH + H+ (R00868, EC 1.1.1.67). Catalysed by mannitol 2-dehydrogenase: por (Bovatus_02281).

The pathway described above: Fructose and mannose metabolism - Bacteroides ovatus
KEGG pathway boa00051
Class: Metabolism > Carbohydrate metabolism

## Modules complete in this genome
* GDP-L-Fuc biosynthesis, GDP-Man => GDP-L-Fuc (M01016)
* GDP-Man biosynthesis, Man => GDP-Man (M01015)
* GDP-Man biosynthesis, Fru-6P => GDP-Man (M01000)
